A KEGG organism pathway
Organism: Oxalobacter formigenes (Prokaryotes > Bacteria > Betaproteobacteria > Oxalobacter)
Projected from a reference pathway through KEGG orthologs, so not all of it need apply to this organism.

Reactions:
1D-myo-Inositol 3-phosphate => myo-Inositol. 1D-myo-Inositol 3-phosphate + H2O <=> myo-Inositol + Orthophosphate (R01187, EC 3.1.3.25). Catalysed by myo-inositol-1(or 4)-monophosphatase: suhB (BRW83_1048).
Inositol 1-phosphate => myo-Inositol. Inositol 1-phosphate + H2O <=> myo-Inositol + Orthophosphate (R01185, EC 3.1.3.25). Catalysed by myo-inositol-1(or 4)-monophosphatase: suhB.
Glycerone phosphate => D-Glyceraldehyde 3-phosphate. D-Glyceraldehyde 3-phosphate <=> Glycerone phosphate (R01015, EC 5.3.1.1). Catalysed by triosephosphate isomerase (TIM): tpiA (BRW83_0731).
myo-Inositol 4-phosphate => myo-Inositol. myo-Inositol 4-phosphate + H2O <=> myo-Inositol + Orthophosphate (R01186, EC 3.1.3.25). Catalysed by myo-inositol-1(or 4)-monophosphatase: suhB.
Phytic acid => Inositol 1,2,3,5,6-pentakisphosphate. Phytic acid + H2O <=> Inositol 1,2,3,5,6-pentakisphosphate + Orthophosphate (R03372, EC 3.1.3.26). Catalysed by 4-phytase / acid phosphatase: appA_1 (BRW83_1278), appA_2 (BRW83_1307).

The pathway described above: Inositol phosphate metabolism - Oxalobacter formigenes
KEGG pathway ofo00562
Class: Metabolism > Carbohydrate metabolism
